One subsystem of EMBL GEMs Actinoplanes missouriensis 431, a genome-scale metabolic model of Actinoplanes missouriensis 431: 8 reactions and 10 genes.
The model file names no subsystems; reactions are grouped by the subsystem or pathway that their identifiers have in BiGG, VMH, KEGG or MetaCyc, so a group may be only a fragment of its pathway.

1. Isocitrate lyase, EC 4.1.3.1
   Isocitrate → Glyoxylate + Succinate  (cytosol)
   Genes: WP_014445367.1

2. Malate synthase, EC 2.3.3.9
   Acetyl-CoA + Glyoxylate + H2O → CoA + H+ + L-Malate  (cytosol)
   Genes: WP_014445368.1 or WP_014446483.1

3. Malic enzyme (NAD), EC 1.1.1.39
   L-Malate + NAD+ → CO2 + NADH + Pyruvate  (cytosol)
   Genes: WP_041831615.1

4. Malic enzyme (NADP), EC 1.1.1.40
   L-Malate + NADP+ → CO2 + NADPH + Pyruvate  (cytosol)
   Genes: WP_014447001.1 or WP_041831615.1

5. Inorganic diphosphatase, EC 3.6.1.1
   H2O + Diphosphate → H+ + 2 Phosphate  (cytosol)
   Genes: WP_014440878.1 or WP_014441412.1 or WP_014447912.1

6. Inorganic triphosphatase, EC 3.6.1.25
   H2O + Inorganic triphosphate → H+ + Phosphate + Diphosphate  (cytosol)
   Genes: WP_014440878.1 or WP_014441412.1

7. Phosphoenolpyruvate carboxylase, EC 4.1.1.31
   CO2 + H2O + Phosphoenolpyruvate → H+ + Oxaloacetate + Phosphate  (cytosol)
   Genes: WP_014440863.1

8. Phosphoenolpyruvate carboxykinase, EC 4.1.1.49
   ATP + Oxaloacetate → ADP + CO2 + Phosphoenolpyruvate  (cytosol)
   Genes: WP_051042284.1

Genes: WP_014445367.1, WP_014445368.1, WP_014446483.1, WP_041831615.1, WP_014447001.1, WP_014440878.1, WP_014441412.1, WP_014447912.1, WP_014440863.1, WP_051042284.1

Subsystem: Anaplerotic Reactions